Pyridoxal 5'-phosphate salvage in Devosia insulae DS-56

Class: Cofactor metabolism. Proteins placed by automatic annotation (unreviewed entries).

Sub-pathway: pyridoxal 5'-phosphate from pyridoxine 5'-phosphate
Step 1 of 1: pyridoxal 5'-phosphate synthase (EC 1.4.3.5). Genes: pdxH (VW23_018535, A0A1E5XR38)
  pyridoxine 5'-phosphate + O2 = pyridoxal 5'-phosphate + H2O2 [RHEA:15149]
  pyridoxamine 5'-phosphate + O2 + H2O = pyridoxal 5'-phosphate + H2O2 + NH4(+) [RHEA:15817]
